TCA cycle in Proteiniborus MB09-C3

Genome GCF_030263895.1 (Clostridia); 4 of 16 orthologous groups present.

- SucD, Succinyl-CoA synthetase, alpha subunit (COG0074; EC 6.2.1.5): QO263_RS16490 (WP_285623810.1, 519 aa)
- TtdA, Fumarate hydratase class I, N-terminal domain (COG1951; EC 4.2.1.2): QO263_RS09585 (WP_285620501.1, 280 aa)
- FumA, Fumarate hydratase class I, C-terminal domain (COG1838; EC 4.2.1.2): QO263_RS09590 (WP_285620504.1, 178 aa)
- Mdh, Malate dehydrogenase (COG0039; EC 1.1.1.37): QO263_RS09715 (WP_285620583.1, 413 aa)
Not found in this genome: GltA (COG0372), AcnA (COG1048), AcnB (COG1049), Icd (COG0538), IcdM (COG2838), LeuB (COG0473), SucA (COG0567), SucC (COG0045), SdhA (COG1053), SdhB/FrdB (COG0479), FumC (COG0114), AllD (COG2055)
